Gluconeogenesis in Listeria monocytogenes EGD-e

Genome GCF_000196035.1 (Bacilli); 3 of 6 orthologous groups present.

- PpsA, Phosphoenolpyruvate synthase/pyruvate phosphate dikinase (COG0574; EC 2.7.9.1;EC 2.7.9.2): lmo0411 (NP_463940.1, 530 aa), lmo1867 (NP_465392.1, 879 aa)
- FbpC, Fructose-1,6-bisphosphatase (COG3855; EC 3.1.3.11): lmo0830 (NP_464357.1, 653 aa)
- SuhB, Archaeal fructose-1,6-bisphosphatase (COG0483; EC 3.1.3.11): lmo1066 (NP_464591.1, 257 aa)
Not found in this genome: PckA (COG1866), PckG (COG1274), Fbp (COG0158)
